A KEGG organism pathway
Organism: Halalkaliarchaeum sp. AArc-CO (Prokaryotes > Archaea > Methanobacteriota > Halalkaliarchaeum)
Genes are placed on KEGG's reference pathway by orthology. The organism may not use every step.

[Reactions]
  Phosphatidylserine => Phosphatidylethanolamine. Phosphatidylserine <=> Phosphatidylethanolamine + CO2 (R02055, EC 4.1.1.65). Catalysed by phosphatidylserine decarboxylase: psd (AArcCO_0337).
  Glycerone phosphate => sn-Glycerol 1-phosphate. sn-Glycerol 1-phosphate + NAD+ <=> Glycerone phosphate + NADH + H+ (R05679, EC 1.1.1.261). Catalysed by glycerol-1-phosphate dehydrogenase [NAD(P)+]: gldA (AArcCO_2333).
  sn-Glycerol 1-phosphate => 3-(O-Geranylgeranyl)-sn-glycerol 1-phosphate. Geranylgeranyl diphosphate + sn-Glycerol 1-phosphate <=> Diphosphate + 3-(O-Geranylgeranyl)-sn-glycerol 1-phosphate (R04158, EC 2.5.1.41). Catalysed by phosphoglycerol geranylgeranyltransferase: pcrB (AArcCO_1481), pcrB2 (AArcCO_1676).
  2,3-Bis-(O-geranylgeranyl)-sn-glycerol 1-phosphate => CDP-2,3-bis-(O-geranylgeranyl)-sn-glycerol. CTP + 2,3-Bis-(O-geranylgeranyl)-sn-glycerol 1-phosphate <=> Diphosphate + CDP-2,3-bis-(O-geranylgeranyl)-sn-glycerol (R08966, EC 2.7.7.67). Catalysed by CDP-2,3-bis-(O-geranylgeranyl)-sn-glycerol synthase: cdsA (AArcCO_3064).
  CDP-2,3-bis-(O-geranylgeranyl)-sn-glycerol => 2,3-Bis-(O-geranylgeranyl)-sn-glycero-1-phospho-L-serine. CDP-2,3-bis-(O-geranylgeranyl)-sn-glycerol + L-Serine <=> CMP + 2,3-Bis-(O-geranylgeranyl)-sn-glycero-1-phospho-L-serine (R10255, EC 2.7.8.38). Catalysed by archaetidylserine synthase: pssA (AArcCO_1520).
  2,3-Bis-(O-geranylgeranyl)-sn-glycerol 1-phosphate => 2,3-Bis-(O-phytanyl)-sn-glycerol 1-phosphate. 2,3-Bis-(O-phytanyl)-sn-glycerol 1-phosphate + 8 NAD+ <=> 2,3-Bis-(O-geranylgeranyl)-sn-glycerol 1-phosphate + 8 NADH + 8 H+ (R10325, EC 1.3.1.101). Catalysed by digeranylgeranylglycerophospholipid reductase: fixC (AArcCO_0174).
  2,3-Bis-(O-geranylgeranyl)-sn-glycerol 1-phosphate => 2,3-Bis-(O-phytanyl)-sn-glycerol 1-phosphate. 2,3-Bis-(O-phytanyl)-sn-glycerol 1-phosphate + 8 NADP+ <=> 2,3-Bis-(O-geranylgeranyl)-sn-glycerol 1-phosphate + 8 NADPH + 8 H+ (R10326, EC 1.3.1.101). Catalysed by digeranylgeranylglycerophospholipid reductase: fixC.
  2,3-Bis-(O-geranylgeranyl)-sn-glycerol 1-phosphate => 2,3-Bis-(O-phytanyl)-sn-glycerol 1-phosphate. 2,3-Bis-(O-phytanyl)-sn-glycerol 1-phosphate + Acceptor <=> 2,3-Bis-(O-geranylgeranyl)-sn-glycerol 1-phosphate + Reduced acceptor (R10331, EC 1.3.7.11). Catalysed by digeranylgeranylglycerophospholipid reductase: fixC.
  Glycerone phosphate => sn-Glycerol 1-phosphate. sn-Glycerol 1-phosphate + NADP+ <=> Glycerone phosphate + NADPH + H+ (R05680, EC 1.1.1.261). Catalysed by glycerol-1-phosphate dehydrogenase [NAD(P)+]: gldA.
  sn-Glycerol 3-phosphate <=> Glycerone phosphate. sn-Glycerol 3-phosphate + FAD <=> Glycerone phosphate + FADH2 (R00848, EC 1.1.5.3). Catalysed by glycerol-3-phosphate dehydrogenase: glpA (AArcCO_1633); glycerol-3-phosphate dehydrogenase subunit B: glpB (AArcCO_1632); glycerol-3-phosphate dehydrogenase subunit C: glpC2 (AArcCO_1631).
  CDP-diacylglycerol => Phosphatidylglycerophosphate. CDP-diacylglycerol + sn-Glycerol 3-phosphate <=> CMP + Phosphatidylglycerophosphate (R01801, EC 2.7.8.5). Catalysed by CDP-diacylglycerol---glycerol-3-phosphate 3-phosphatidyltransferase: pgsA (AArcCO_1932).

This pathway is Glycerophospholipid metabolism - Halalkaliarchaeum sp. AArc-CO.
KEGG pathway haaa00564
Class: Metabolism > Lipid metabolism
